N-acetylmuramate degradation in Paraburkholderia piptadeniae

Class: Amino-sugar metabolism. Proteins placed by automatic annotation (unreviewed entries).

Member: N-acetylmuramic acid 6-phosphate etherase (EC 4.2.1.126). Genes: murQ (BN2476_380021, A0A1N7S9Q9)
  N-acetyl-D-muramate 6-phosphate + H2O = N-acetyl-D-glucosamine 6-phosphate + (R)-lactate [RHEA:26410]
